Pathway: DNA replication - Congregicoccus parvus
KEGG pathway oba03030
Organism: Congregicoccus parvus (Prokaryotes > Bacteria > Verrucomicrobiota > Congregicoccus)
The steps and any description are KEGG's general ones. This genome's genes are matched to them by orthology.
Only part of this genome's gene assignments is listed here.
Class: Genetic Information Processing > Replication and repair

A complex network of interacting proteins and enzymes is required for DNA replication. Generally, DNA replication follows a multistep enzymatic pathway. At the DNA replication fork, a DNA helicase (DnaB or MCM complex) precedes the DNA synthetic machinery and unwinds the duplex parental DNA in cooperation with the SSB or RPA. On the leading strand, replication occurs continuously in a 5 to 3 direction, whereas on the lagging strand, DNA replication occurs discontinuously by synthesis and joining of short Okazaki fragments. In prokaryotes, the leading strand replication apparatus consists of a DNA polymerase (pol III core), a sliding clamp (beta), and a clamp loader (gamma delta complex). The DNA primase (DnaG) is needed to form RNA primers. Normally, during replication of the lagging-strand DNA template, an RNA primer is removed either by an RNase H or by the 5 to 3 exonuclease activity of DNA pol I, and the DNA ligase joins the Okazaki fragments. In eukaryotes, three DNA polymerases (alpha, delta, and epsilon) have been identified. DNA primase forms a permanent complex with DNA polymerase alpha. PCNA and RFC function as a clamp and a clamp loader. FEN 1 and RNase H1 remove the RNA from the Okazaki fragments and DNA ligase I joins the DNA.

Genes
- ligA_1 (ASA1KI_13070): DNA ligase (NAD+) [K01972; EC 6.5.1.2]
- ligA_2 (ASA1KI_31870): DNA ligase (NAD+) [K01972; EC 6.5.1.2]
- dnaB (ASA1KI_19950): replicative DNA helicase [K02314; EC 5.6.2.3]
- polA (ASA1KI_03840): DNA polymerase I [K02335; EC 2.7.7.7]
- dnaN (ASA1KI_07440): DNA polymerase III subunit beta [K02338; EC 2.7.7.7]
- holB (ASA1KI_38360): DNA polymerase III subunit delta' [K02341; EC 2.7.7.7]
